Protein biosynthesis > ribosome biogenesis > large ribosomal subunit (LSU) > LSU proteome > component RPL39
Physcomitrium patens, MapMan bin assignment (PLAZA 5.0)

Identifier: 17.1.2.1.42
Parent bin: Protein biosynthesis > ribosome biogenesis > large ribosomal subunit (LSU) > LSU proteome

Genes assigned to this bin (3):
- Pp3c15_14860
- Pp3c9_18780
- Pp3c6_610
